Fam53c
Organism: Rattus norvegicus (translated from human by orthology)
Evidence: text mining, prediction, high-throughput screens or automatic expansion of pathway diagrams; not curated as such by hand
Identifier: D3ZH55

Text-mined or predicted regulation:
Rps6ka1 acts on Fam53c [NetworKIN; PMID 17570479]
Transcription factors without a cited paper, each regulates transcription of Fam53c: A6IYS9, A6JIQ4, Foxm1, Hbp1, Sp4, Zfx [ReMap, DoRothEA confidence D]; E2f4 [PAZAR, ReMap, DoRothEA confidence B]; Egr1, Ets1, Fos, Foxa1, Foxp1, Hnf4a, Mitf, Spi1, Tfap2c [PAZAR, DoRothEA confidence D]; Ep300, Jun, Six5, Taf1 [ENCODE-proximal]
Phosphorylation at Ser122 by Rps6ka1 [KEA; PMID 17570479]